Organism: Sagittarius serpentarius. Proteins placed by automatic annotation (unreviewed entries).

Sub-pathway: CTP from cytidine
Step 1 of 3: uridine/cytidine kinase (EC 2.7.1.48). Genes: Uck2 (SAGSER_R09954, A0A7L2HDS4)
  uridine + ATP = UMP + ADP + H(+) [RHEA:16825]
  cytidine + ATP = CMP + ADP + H(+) [RHEA:24674]
Step 1 of 3: uridine/cytidine kinase (EC 2.7.1.48). Genes: Uckl1_0 (SAGSER_R11645, A0A7L2HD29), Uck1 (SAGSER_R12148, A0A7L2HTG4)
  cytidine + ATP = CMP + ADP + H(+) [RHEA:24674]
  uridine + ATP = UMP + ADP + H(+) [RHEA:16825]

Pathway: CTP biosynthesis via salvage pathway (pyrimidine metabolism) in Sagittarius serpentarius.
